Tetrahydrofolate biosynthesis in Rhizobacter koreensis

Class: Cofactor biosynthesis. Proteins placed by automatic annotation (unreviewed entries).

Sub-pathway: 7,8-dihydrofolate from 2-amino-4-hydroxy-6-hydroxymethyl-7,8-dihydropteridine diphosphate and 4-aminobenzoate
Step 1 of 2: dihydropteroate synthase (EC 2.5.1.15). Genes: folP (HQN59_18470, A0A7Y6NR40)
  (7,8-dihydropterin-6-yl)methyl diphosphate + 4-aminobenzoate = 7,8-dihydropteroate + diphosphate [RHEA:19949]
Step 2 of 2: tetrahydrofolate synthase (EC 6.3.2.17); dihydrofolate synthase (EC 6.3.2.12). Genes: folC (HQN59_05410, A0A7Y6TVM4)
  (6S)-5,6,7,8-tetrahydrofolyl-(gamma-L-Glu)(n) + L-glutamate + ATP = (6S)-5,6,7,8-tetrahydrofolyl-(gamma-L-Glu)(n+1) + ADP + phosphate + H(+) [RHEA:10580]
  7,8-dihydropteroate + L-glutamate + ATP = 7,8-dihydrofolate + ADP + phosphate + H(+) [RHEA:23584]
  (6R)-5,10-methylenetetrahydrofolyl-(gamma-L-Glu)(n) + L-glutamate + ATP = (6R)-5,10-methylenetetrahydrofolyl-(gamma-L-Glu)(n+1) + ADP + phosphate + H(+) [RHEA:51912]
  10-formyltetrahydrofolyl-(gamma-L-Glu)(n) + L-glutamate + ATP = 10-formyltetrahydrofolyl-(gamma-L-Glu)(n+1) + ADP + phosphate + H(+) [RHEA:51904]

Sub-pathway: 5,6,7,8-tetrahydrofolate from 7,8-dihydrofolate
Step 1 of 1: dihydrofolate reductase (EC 1.5.1.3). Genes: HQN59_20655 (A0A7Y6NRU9)
  (6S)-5,6,7,8-tetrahydrofolate + NADP(+) = 7,8-dihydrofolate + NADPH + H(+) [RHEA:15009]

Not placed at a step:
Other members. Genes: folK (HQN59_15350, A0A7Y6NPU2)
